A KEGG organism pathway
Organism: Lynx rufus (bobcat) (Eukaryotes > Animals > Mammals > Carnivora)
Derived from the reference map by orthology, which does not show that the pathway is active here.

[Interactions and regulation (reference wiring, genes placed by orthology)]
SEC13/SEC31A/SEC31B binds SEC23B group (SEC23B, SEC23A, SEC24B, SEC24D, SEC24C, SEC24A) and SAR1A/SAR1B.
PREB activates SAR1A/SAR1B.
ERO1A/ERO1B activates P4HB group (P4HB, PDIA4, PDIA6, ERP29, TXNDC5).
BCAP31 binds the complex of SSR1 group (SSR1, SSR2, SSR3, SSR4) + SEC61A2 group (SEC61A2, SEC61A1, SEC61B, SEC61G).
SVIP inhibits UBXN1 group (UBXN1, UBXN4, UBXN2A, UBXN6, UBXN8, NSFL1C) and NPLOC4.
SVIP binds VCP.
UBXN1 group binds VCP.
NPLOC4 binds VCP and UFD1.
EIF2AK3 phosphorylates EIF2S1.
EIF2AK3 activates NFE2L2.
EIF2S1 activates ATF4.
ATF4 activates DDIT3 and PPP1R15A.
PPP1R15A inhibits EIF2S1 by dephosphorylation.
DDIT3 inhibits BCL2.
NFE2L2 activates DDIT3.
WFS1 inhibits ATF6/ATF6B.
ATF6/ATF6B activates DDIT3.
ERN1 activates TRAF2 and XBP1.
TRAF2 activates MAP3K5.
MAP3K5 activates MAP2K7.
MAP2K7 activates MAPK10/MAPK8/MAPK9.
XBP1 activates DDIT3.
BCL2 inhibits BAX/BAK1.
BAX/BAK1 activates CAPN1/CAPN2.
CAPN1/CAPN2 activates 124504970 [CASP12].

[Genes]
SEC61A2 (124502268): protein transport protein Sec61 subunit alpha isoform X1 [K10956]
SEC61A1 (124523778): protein transport protein Sec61 subunit alpha [K10956]
SEC61B (124502337): protein transport protein Sec61 subunit beta [K09481]
SEC61G (124524766): protein transport protein Sec61 subunit gamma [K07342]
SEC62 (124526279): translocation protein SEC62 [K12275]
SEC63 (124528181): translocation protein SEC63 homolog isoform X1 [K09540]
RPN1 (124524050): dolichyl-diphosphooligosaccharide--protein glycosyltransferase subunit 1 [K12666]
RPN2 (124503548): dolichyl-diphosphooligosaccharide--protein glycosyltransferase subunit 2 [K12667]
DAD1 (124508801): dolichyl-diphosphooligosaccharide--protein glycosyltransferase subunit DAD1 [K12668]
DDOST (124514765): dolichyl-diphosphooligosaccharide--protein glycosyltransferase 48 kDa subunit [K12670]
STT3B (124526017): dolichyl-diphosphooligosaccharide--protein glycosyltransferase subunit STT3B [K07151; EC 2.4.99.18]
STT3A (124505043): dolichyl-diphosphooligosaccharide--protein glycosyltransferase subunit STT3A [K07151; EC 2.4.99.18]
MAGT1 (124509546): magnesium transporter protein 1 [K19478]
TUSC3 (124521024): tumor suppressor candidate 3 [K19478]
OSTC (124520821): oligosaccharyltransferase complex subunit OSTC [K26501]
TMEM258 (124505090): transmembrane protein 258 [K26502]
MOGS (124503494): mannosyl-oligosaccharide glucosidase [K01228; EC 3.2.1.106]
CKAP4 (124502096): cytoskeleton-associated protein 4-like [K13999]
RRBP1 (124503346): ribosome-binding protein 1 isoform X1 [K14000]
SIL1 (124516206): nucleotide exchange factor SIL1 isoform X1 [K14001]
HYOU1 (124505397): hypoxia up-regulated protein 1 isoform X1 [K09486]
HSPA5 (124504115): endoplasmic reticulum chaperone BiP [K09490; EC 5.6.1.10]
DNAJB11 (124526817): dnaJ homolog subfamily B member 11 [K09517]
DNAJC1 (124501291): dnaJ homolog subfamily C member 1 isoform X1 [K09521]
DNAJC3 (124513269): dnaJ homolog subfamily C member 3 isoform X1 [K09523]
DNAJC10 (124515315): dnaJ homolog subfamily C member 10 isoform X1 [K09530; EC 1.8.4.-]
HSP90B1 (124501451): endoplasmin [K09487]
GANAB (124504941): neutral alpha-glucosidase AB isoform X1 [K05546; EC 3.2.1.207]
PRKCSH (124524109): glucosidase 2 subunit beta isoform X1 [K08288]
CANX (124514713): calnexin isoform X1 [K08054]
PDIA3 (124508646): protein disulfide-isomerase A3 [K08056; EC 5.3.4.1]
CALR (124523757): calreticulin [K08057]
MAN1A1 (124528670): mannosyl-oligosaccharide 1,2-alpha-mannosidase IA [K01230; EC 3.2.1.113]
MAN1C1 (124515010): mannosyl-oligosaccharide 1,2-alpha-mannosidase IC isoform X1 [K01230; EC 3.2.1.113]
MAN1A2 (124515057): mannosyl-oligosaccharide 1,2-alpha-mannosidase IB isoform X1 [K01230; EC 3.2.1.113]
124522323: endoplasmic reticulum mannosyl-oligosaccharide 1,2-alpha-mannosidase-like isoform X1 [K23741; EC 3.2.1.209]
124522354: endoplasmic reticulum mannosyl-oligosaccharide 1,2-alpha-mannosidase-like isoform X1 [K23741; EC 3.2.1.209]
LMAN2 (124520026): vesicular integral-membrane protein VIP36 isoform X1 [K10082]
LMAN1 (124517065): protein ERGIC-53 isoform X1 [K10080]
LMAN1L (124508408): uncharacterized protein LOC124508408 isoform X1 [K10081]
PREB (124503305): prolactin regulatory element-binding protein isoform X1 [K14003]
SAR1A (124506868): GTP-binding protein SAR1a [K07953; EC 3.6.5.-]
SAR1B (124515769): GTP-binding protein SAR1b [K07953; EC 3.6.5.-]
SEC13 (124523767): protein SEC13 homolog [K14004]
SEC31A (124520123): protein transport protein Sec31A isoform X1 [K14005]
SEC31B (124507063): protein transport protein Sec31B-like [K14005]
SEC23B (124503488): protein transport protein Sec23B [K14006]
SEC23A (124508920): protein transport protein Sec23A [K14006]
SEC24B (124520047): protein transport protein Sec24B isoform X1 [K14007]
SEC24D (124520199): protein transport protein Sec24D isoform X1 [K14007]
SEC24C (124506911): protein transport protein Sec24C isoform X1 [K14007]
SEC24A (124515780): protein transport protein Sec24A [K14007]
UGGT2 (124513281): UDP-glucose:glycoprotein glucosyltransferase 2 [K11718; EC 2.4.1.-]
UGGT1 (124514701): UDP-glucose:glycoprotein glucosyltransferase 1 isoform X1 [K11718; EC 2.4.1.-]
EDEM1 (124523085): ER degradation-enhancing alpha-mannosidase-like protein 1 [K10084]
EDEM2 (124503048): ER degradation-enhancing alpha-mannosidase-like protein 2 [K10085]
EDEM3 (124510157): ER degradation-enhancing alpha-mannosidase-like protein 3 isoform X1 [K10086]
P4HB (124522502): protein disulfide-isomerase [K09580; EC 5.3.4.1]
PDIA4 (124524096): protein disulfide-isomerase A4 [K09582; EC 5.3.4.1]
PDIA6 (124503422): protein disulfide-isomerase A6 [K09584; EC 5.3.4.1]
ERP29 (124518332): endoplasmic reticulum resident protein 29 [K09586]
TXNDC5 (124528695): thioredoxin domain-containing protein 5 [K13984; EC 5.3.4.1]
ERO1A (124512189): ERO1-like protein alpha [K10950; EC 1.8.4.-]
ERO1B (124518596): ERO1-like protein beta isoform X1 [K10976; EC 1.8.4.-]
OS9 (124501161): protein OS-9 isoform X1 [K10088]
ERLEC1 (124504309): endoplasmic reticulum lectin 1 isoform X1 [K14008]
SSR1 (124527952): translocon-associated protein subunit alpha [K13249]
SSR2 (124521742): translocon-associated protein subunit beta [K13250]
SSR3 (124526324): translocon-associated protein subunit gamma [K13251]
SSR4 (124525856): translocon-associated protein subunit delta isoform X1 [K04571]
BCAP31 (124525818): B-cell receptor-associated protein 31 [K14009]
TRAM1L1 (124520546): translocating chain-associated membrane protein 1-like 1 [K14010]
TRAM1 (124507705): translocating chain-associated membrane protein 1 [K14010]
DERL1 (124507777): derlin-1 isoform X1 [K11519]
DERL2 (124519471): derlin-2 isoform X1 [K13989]
DERL3 (124519849): derlin-3 isoform X1 [K13989]
UBXN1 (124504947): UBX domain-containing protein 1 [K24348]
UBXN4 (124514937): UBX domain-containing protein 4 [K24348]
UBXN2A (124504301): UBX domain-containing protein 2A isoform X1 [K24349]
UBXN6 (124523746): UBX domain-containing protein 6 isoform X1 [K14011]
UBXN8 (124520224): UBX domain-containing protein 8 isoform X1 [K24351]
NSFL1C (124503508): NSFL1 cofactor p47 [K14012]
SVIP (124505166): small VCP/p97-interacting protein [K14014]
VCP (124501566): transitional endoplasmic reticulum ATPase isoform X1 [K13525]
NPLOC4 (124522497): nuclear protein localization protein 4 homolog [K14015]
UFD1 (124525663): ubiquitin recognition factor in ER-associated degradation protein 1 isoform X1 [K14016]
HSPA8 (124505172): heat shock cognate 71 kDa protein [K03283]
124526648: LOW QUALITY PROTEIN: heat shock cognate 71 kDa protein-like [K03283]
124520272: LOW QUALITY PROTEIN: heat shock cognate 71 kDa protein-like [K03283]
124527622: LOW QUALITY PROTEIN: heat shock cognate 71 kDa protein-like [K03283]
124528066: heat shock 70 kDa protein 1 [K03283]
124528067: heat shock 70 kDa protein 1 [K03283]
124528068: heat shock 70 kDa protein 1-like [K03283]
124511892: dnaJ homolog subfamily A member 1-like [K09502]
124512873: dnaJ homolog subfamily A member 1 [K09502]
DNAJA1 (124501264): dnaJ homolog subfamily A member 1 isoform X1 [K09502]
124515404: dnaJ homolog subfamily A member 1-like isoform X1 [K09502]
DNAJA2 (124511288): dnaJ homolog subfamily A member 2 [K09503]
DNAJB1 (124523242): dnaJ homolog subfamily B member 1 [K09507]
DNAJB2 (124514776): dnaJ homolog subfamily B member 2 isoform X1 [K09508]
DNAJB12 (124506892): dnaJ homolog subfamily B member 12 isoform X1 [K09518]
DNAJC5G (124503224): LOW QUALITY PROTEIN: dnaJ homolog subfamily C member 5G-like [K09525]
DNAJC5B (124507407): dnaJ homolog subfamily C member 5B [K09525]
DNAJC5 (124502920): dnaJ homolog subfamily C member 5 [K09525]
HSP90AA1 (124512510): molecular chaperone HtpG [K04079]
HSP90AB1 (124528527): molecular chaperone HtpG [K04079]
HSPH1 (124511361): heat shock protein 105 kDa isoform X1 [K09485]
HSPA4L (124520397): heat shock 70 kDa protein 4L [K09485]
BAG1 (124501328): BAG family molecular chaperone regulator 1 [K09555]
BAG2 (124528788): BAG family molecular chaperone regulator 2 [K09556]
HSPBP1 (124527794): hsp70-binding protein 1 isoform X1 [K09562]
CRYAA (124526903): alpha-crystallin A chain [K09541]
CRYAB (124505814): alpha-crystallin B chain [K09542]
PLAA (124501115): phospholipase A-2-activating protein isoform X1 [K14018]
RAD23B (124502699): UV excision repair protein RAD23 homolog B [K10839]
RAD23A (124524077): UV excision repair protein RAD23 homolog A isoform X1 [K10839]
124504582: ubiquilin-3-like [K04523]
UBQLN4 (124521763): ubiquilin-4 isoform X1 [K04523]
UBQLN1 (124528825): ubiquilin-1 isoform X1 [K04523]
UBQLN2 (124522300): ubiquilin-2 [K04523]
NGLY1 (124526201): peptide-N(4)-(N-acetyl-beta- glucosaminyl)asparagine amidase isoform X1 [K01456; EC 3.5.1.52]
ATXN3 (124512567): ataxin-3 isoform X1 [K11863; EC 3.4.22.-]
UBE4B (124514815): ubiquitin conjugation factor E4 B isoform X1 [K10597; EC 2.3.2.27]
EIF2AK3 (124503015): eukaryotic translation initiation factor 2-alpha kinase 3 [K08860; EC 2.7.11.1]
EIF2S1 (124512103): translation initiation factor 2 subunit 1 [K03237]
NFE2L2 (124514555): nuclear factor erythroid 2-related factor 2 isoform X1 [K05638]
ATF4 (124502100): cyclic AMP-dependent transcription factor ATF-4 [K04374]
PPP1R15A (124510933): protein phosphatase 1 regulatory subunit 15A-like [K14019]
DDIT3 (124501398): DNA damage-inducible transcript 3 [K04452]
BCL2 (124517105): apoptosis regulator Bcl-2 [K02161]
ATF6 (124509907): cyclic AMP-dependent transcription factor ATF-6 alpha isoform X1 [K09054]
ATF6B (124528650): cyclic AMP-dependent transcription factor ATF-6 beta [K09049]
WFS1 (124520606): wolframin [K14020]
MBTPS1 (124511532): membrane-bound transcription factor site-1 protease [K08653; EC 3.4.21.112]
MBTPS2 (124509407): membrane-bound transcription factor site-2 protease isoform X1 [K07765; EC 3.4.24.85]
YY2 (124509409): transcription factor YY2-like [K07765; EC 3.4.24.85]
XBP1 (124518371): LOW QUALITY PROTEIN: uncharacterized protein LOC124518371 [K09027]
ERN1 (124513530): serine/threonine-protein kinase/endoribonuclease IRE1 [K08852; EC 2.7.11.1, 3.1.26.-]
TRAF2 (124522349): TNF receptor-associated factor 2 [K03173; EC 2.3.2.27]
MAP3K5 (124528854): mitogen-activated protein kinase kinase kinase 5 isoform X1 [K04426; EC 2.7.11.25]
MAP2K7 (124523965): dual specificity mitogen-activated protein kinase kinase 7 isoform X1 [K04431; EC 2.7.12.2]
MAPK10 (124520648): mitogen-activated protein kinase 10 isoform X1 [K04440; EC 2.7.11.24]
MAPK8 (124506951): mitogen-activated protein kinase 8 isoform X1 [K04440; EC 2.7.11.24]
MAPK9 (124514653): mitogen-activated protein kinase 9 isoform X1 [K04440; EC 2.7.11.24]
BAX (124510927): apoptosis regulator BAX [K02159]
BAK1 (124528274): Bcl-2 homologous antagonist/killer [K14021]
CAPN1 (124504804): calpain-1 [K01367; EC 3.4.22.52]
CAPN2 (124510321): calpain-2 [K03853; EC 3.4.22.53]
124504970: caspase 12 [K04741; EC 3.4.22.-]
MARCHF6 (124522575): E3 ubiquitin-protein ligase MARCHF6 isoform X1 [K10661; EC 2.3.2.27]
UBE2J1 (124528583): ubiquitin-conjugating enzyme E2 J1 [K10578; EC 2.3.2.23]
UBE2J2 (124514978): ubiquitin-conjugating enzyme E2 J2 [K04554; EC 2.3.2.23]
UBE2G1 (124519706): ubiquitin-conjugating enzyme E2 G1 isoform X1 [K10575; EC 2.3.2.23]
UBE2G2 (124526352): ubiquitin-conjugating enzyme E2 G2 [K04555; EC 2.3.2.23]
SYVN1 (124505022): E3 ubiquitin-protein ligase synoviolin [K10601; EC 2.3.2.27]
RNF5 (124529041): E3 ubiquitin-protein ligase RNF5 [K10666; EC 2.3.2.27]
SELENOS (124517361): selenoprotein S [K14025]
SEL1L2 (124504376): protein sel-1 homolog 2 isoform X1 [K14026]
SEL1L (124512593): protein sel-1 homolog 1 [K14026]
HERPUD1 (124511331): homocysteine-responsive endoplasmic reticulum-resident ubiquitin-like domain member 1 protein isoform X1 [K14027]
AMFR (124511324): E3 ubiquitin-protein ligase AMFR [K10636; EC 2.3.2.36]
STUB1 (124525500): E3 ubiquitin-protein ligase CHIP [K09561; EC 2.3.2.27]
UBE2D3 (124520505): ubiquitin-conjugating enzyme E2 D3 isoform X1 [K06689; EC 2.3.2.23]
UBE2D1 (124506825): ubiquitin-conjugating enzyme E2 D1 [K06689; EC 2.3.2.23]
UBE2D2 (124516310): ubiquitin-conjugating enzyme E2 D2 [K06689; EC 2.3.2.23]
PRKN (124528391): E3 ubiquitin-protein ligase parkin [K04556; EC 2.3.2.31]
RBX1 (124501699): E3 ubiquitin-protein ligase RBX1 [K03868; EC 2.3.2.32]
CUL1 (124524656): cullin 1 [K03347]
SKP1 (124515676): S-phase kinase-associated protein 1 [K03094]
FBXO2 (124516458): F-box only protein 2 [K10099]
FBXO6 (124515094): F-box only protein 6-like isoform X1 [K10100]

[Compounds on the reference map, across all species]
Calcium cation; (Glc)3 (GlcNAc)2 (Man)9 (Asn)1; (Glc)1 (GlcNAc)2 (Man)9 (Asn)1; (GlcNAc)2 (Man)9 (Asn)1; (GlcNAc)2 (Man)5 (Asn)1; (GlcNAc)2 (Man)8 (Asn)1

Name of this pathway: Protein processing in endoplasmic reticulum - Lynx rufus (bobcat)
KEGG pathway lruf04141
Class: Genetic Information Processing > Folding, sorting and degradation

The endoplasmic reticulum (ER) is a subcellular organelle where proteins are folded with the help of lumenal chaperones. Newly synthesized peptides enter the ER via the sec61 pore and are glycosylated. Correctly folded proteins are packaged into transport vesicles that shuttle them to the Golgi complex. Misfolded proteins are retained within the ER lumen in complex with molecular chaperones. Proteins that are terminally misfolded bind to BiP and are directed toward degradation through the proteasome in a process called ER-associated degradation (ERAD). Accumulation of misfolded proteins in the ER causes ER stress and activates a signaling pathway called the unfolded protein response (UPR). In certain severe situations, however, the protective mechanisms activated by the UPR are not sufficient to restore normal ER function and cells die by apoptosis.

[Related pathways]
N-Glycan biosynthesis; Proteasome; Protein export; Apoptosis; Type II diabetes mellitus; Alzheimer disease; Parkinson disease; Prion disease
